# Viral life cycle - HIV-1 - Flavobacterium album
KEGG pathway falb03250
Organism: Flavobacterium album (Prokaryotes > Bacteria > Bacteroidota > Flavobacterium)
Projected from a reference pathway through KEGG orthologs, so not all of it need apply to this organism.
Class: Genetic Information Processing > Information processing in viruses

Genes
- HYN59_13885: peptidylprolyl isomerase [K03767; EC 5.2.1.8]
- HYN59_16905: peptidylprolyl isomerase [K03767; EC 5.2.1.8]
